# Glycerophospholipid metabolism - Thalassiosira pseudonana
KEGG pathway tps00564
Organism: Thalassiosira pseudonana (Eukaryotes > Protists > Stramenopiles > Diatoms)
Projected from a reference pathway through KEGG orthologs, so not all of it need apply to this organism.
Class: Metabolism > Lipid metabolism

Phosphatidylethanolamine (PE) biosynthesis, ethanolamine => PE (module M00092, complete in this genome)
1) Ethanolamine => Ethanolamine phosphate. ATP + Ethanolamine <=> ADP + Ethanolamine phosphate (R01468, EC 2.7.1.82). Catalysed by ethanolamine kinase: THAPSDRAFT_24155.
2) Ethanolamine phosphate => CDP-ethanolamine. CTP + Ethanolamine phosphate <=> Diphosphate + CDP-ethanolamine (R02038, EC 2.7.7.14). Catalysed by ethanolamine-phosphate cytidylyltransferase: THAPSDRAFT_42946.
3) CDP-ethanolamine => Phosphatidylethanolamine. CDP-ethanolamine + 1,2-Diacyl-sn-glycerol <=> CMP + Phosphatidylethanolamine (R02057, EC 2.7.8.1). Catalysed by ethanolaminephosphotransferase: THAPSDRAFT_6504, THAPS_6716.

Phosphatidylethanolamine (PE) biosynthesis, PA => PS => PE (module M00093, partly present)
1) Phosphatidate => CDP-diacylglycerol. CTP + Phosphatidate <=> Diphosphate + CDP-diacylglycerol (R01799, EC 2.7.7.41). Catalysed by phosphatidate cytidylyltransferase: THAPSDRAFT_14364, THAPSDRAFT_19058.
2) CDP-diacylglycerol => Phosphatidylserine. Reaction R01800. No gene is listed for this step.
3) Phosphatidylserine => Phosphatidylethanolamine. Phosphatidylserine <=> Phosphatidylethanolamine + CO2 (R02055, EC 4.1.1.65). Catalysed by phosphatidylserine decarboxylase: THAPS_6819.

Further reactions
- Phosphatidylcholine => Phosphatidate. Phosphatidylcholine + H2O <=> Phosphatidate + Choline (R01310, EC 3.1.4.4). Catalysed by phospholipase D1/2: THAPSDRAFT_261844.
- 1,2-Diacyl-sn-glycerol => Phosphatidate. ATP + 1,2-Diacyl-sn-glycerol <=> ADP + Phosphatidate (R02240, EC 2.7.1.107). Catalysed by diacylglycerol kinase (ATP): DGK (THAPSDRAFT_15977), THAPSDRAFT_260816.
- Phosphatidylcholine => 1-Acyl-sn-glycero-3-phosphocholine. Phosphatidylcholine + H2O <=> 1-Acyl-sn-glycero-3-phosphocholine + Fatty acid (R01315, EC 3.1.1.4). Catalysed by TAG lipase / steryl ester hydrolase / phospholipase A2 / LPA acyltransferase: THAPSDRAFT_41637.
- 1-Acyl-sn-glycero-3-phosphocholine => sn-Glycero-3-phosphocholine. 1-Acyl-sn-glycero-3-phosphocholine + H2O <=> sn-Glycero-3-phosphocholine + Fatty acid (R02746, EC 3.1.1.5). Catalysed by lysophospholipid hydrolase: THAPSDRAFT_263945.
- sn-Glycerol 3-phosphate <=> Glycerone phosphate. sn-Glycerol 3-phosphate + NAD+ <=> Glycerone phosphate + NADH + H+ (R00842, EC 1.1.1.8). Catalysed by glycerol-3-phosphate dehydrogenase (NAD+): THAPSDRAFT_260786, THAPSDRAFT_31003, THAPSDRAFT_40073.
- 1-Acyl-sn-glycerol 3-phosphate => Phosphatidate. Phosphatidate + CoA <=> 1-Acyl-sn-glycerol 3-phosphate + Acyl-CoA (R02241, EC 2.3.1.51). Catalysed by 1-acyl-sn-glycerol-3-phosphate acyltransferase: THAPSDRAFT_11427, THAPSDRAFT_261817, LAT1_1 (THAPSDRAFT_263660); TAG lipase / steryl ester hydrolase / phospholipase A2 / LPA acyltransferase: THAPSDRAFT_41637.
- sn-Glycerol 3-phosphate <=> Glycerone phosphate. sn-Glycerol 3-phosphate + FAD <=> Glycerone phosphate + FADH2 (R00848, EC 1.1.5.3). Catalysed by glycerol-3-phosphate dehydrogenase: THAPSDRAFT_41505.
- sn-Glycerol 3-phosphate => 1-Acyl-sn-glycerol 3-phosphate. sn-Glycerol 3-phosphate + Acyl-CoA <=> 1-Acyl-sn-glycerol 3-phosphate + CoA (R00851, EC 2.3.1.15). Catalysed by glycerol-3-phosphate O-acyltransferase: THAPSDRAFT_270373; glycerol-3-phosphate O-acyltransferase / dihydroxyacetone phosphate acyltransferase: THAPSDRAFT_4704.
- CDP-glycerol => sn-Glycerol 3-phosphate. CDP-glycerol + H2O <=> CMP + sn-Glycerol 3-phosphate (R00855, EC 3.6.1.16). Catalysed by manganese-dependent ADP-ribose/CDP-alcohol diphosphatase: THAPSDRAFT_16656.
- 2-Acyl-sn-glycero-3-phosphocholine => sn-Glycero-3-phosphocholine. 2-Acyl-sn-glycero-3-phosphocholine + H2O <=> sn-Glycero-3-phosphocholine + Fatty acid (R02747, EC 3.1.1.5). Catalysed by lysophospholipase II: THAPSDRAFT_18091, THAPSDRAFT_6090; lysophospholipid hydrolase: THAPSDRAFT_263945.
- Phosphatidylethanolamine => Phosphatidate. Phosphatidylethanolamine + H2O <=> Ethanolamine + Phosphatidate (R02051, EC 3.1.4.4). Catalysed by phospholipase D1/2: THAPSDRAFT_261844.
- Ethanolamine phosphate => Acetaldehyde. Ethanolamine phosphate + H2O <=> Acetaldehyde + Ammonia + Orthophosphate (R00748, EC 4.2.3.2). Catalysed by ethanolamine-phosphate phospho-lyase: THAPSDRAFT_2775.
- Phosphatidylethanolamine => 1-Acyl-sn-glycero-3-phosphoethanolamine. Phosphatidylethanolamine + H2O <=> 1-Acyl-sn-glycero-3-phosphoethanolamine + Fatty acid (R02053, EC 3.1.1.4). Catalysed by TAG lipase / steryl ester hydrolase / phospholipase A2 / LPA acyltransferase: THAPSDRAFT_41637.
- 1-Acyl-sn-glycero-3-phosphoethanolamine => sn-Glycero-3-phosphoethanolamine. 1-Acyl-sn-glycero-3-phosphoethanolamine + H2O <=> Fatty acid + sn-Glycero-3-phosphoethanolamine (R03416, EC 3.1.1.5). Catalysed by lysophospholipid hydrolase: THAPSDRAFT_263945.
- 2-Acyl-sn-glycero-3-phosphoethanolamine => sn-Glycero-3-phosphoethanolamine. 2-Acyl-sn-glycero-3-phosphoethanolamine + H2O <=> Fatty acid + sn-Glycero-3-phosphoethanolamine (R03417, EC 3.1.1.5). Catalysed by lysophospholipase II: THAPSDRAFT_18091, THAPSDRAFT_6090; lysophospholipid hydrolase: THAPSDRAFT_263945.
- CDP-diacylglycerol => Phosphatidylglycerophosphate. CDP-diacylglycerol + sn-Glycerol 3-phosphate <=> CMP + Phosphatidylglycerophosphate (R01801, EC 2.7.8.5). Catalysed by CDP-diacylglycerol---glycerol-3-phosphate 3-phosphatidyltransferase: THAPSDRAFT_262734.
- Phosphatidylglycerophosphate => Phosphatidylglycerol. Phosphatidylglycerophosphate + H2O <=> Phosphatidylglycerol + Orthophosphate (R02029, EC 3.1.3.27). Catalysed by phosphatidylglycerophosphatase: THAPS_38164.
- CDP-diacylglycerol + Phosphatidylglycerol => Cardiolipin. Phosphatidylglycerol + CDP-diacylglycerol <=> Cardiolipin + CMP (R02030, EC 2.7.8.41). Catalysed by cardiolipin synthase (CMP-forming): THAPSDRAFT_260941.
- Cardiolipin => Monolysocardiolipin. Cardiolipin + H2O <=> Monolysocardiolipin + Fatty acid (R09038, EC 3.1.1.-). Catalysed by cardiolipin-specific phospholipase: THAPSDRAFT_264297, THAPSDRAFT_269487.
- Monolysocardiolipin => Cardiolipin. Acyl-CoA + Monolysocardiolipin <=> CoA + Cardiolipin (R09037, EC 2.3.1.-). Catalysed by monolysocardiolipin acyltransferase: THAPSDRAFT_24714.
- CDP-diacylglycerol => 1-Phosphatidyl-D-myo-inositol. CDP-diacylglycerol + myo-Inositol <=> CMP + 1-Phosphatidyl-D-myo-inositol (R01802, EC 2.7.8.11). Catalysed by CDP-diacylglycerol--inositol 3-phosphatidyltransferase: THAPSDRAFT_35830.
- L-Serine => Ethanolamine. L-Serine <=> Ethanolamine + CO2 (R12757, EC 4.1.1.-). Catalysed by serine decarboxylase: HDC (THAPSDRAFT_14389).

Modules complete in this genome
- Phosphatidylethanolamine (PE) biosynthesis, ethanolamine => PE (M00092)
